Fatty Acid Oxidation (SMP0121261, PW122569)

Organism: Pseudomonas aeruginosa
Category: Metabolite Pathway / Metabolic
Propagated by homology from SMP0000781

Summary:
Fatty acid oxidation is also known as beta-oxidation. The fatty acid oxidation pathway converts fatty acids into acetyl-CoA under both anaerobic and aerobic conditions. Enzymes in this pathway can process short and long chain fatty acids, both starting the conversion of acyl-CoA to enoyl-CoA. The pathway continues in a cycle, each turn removing two carbon atoms from the input acyl-CoA to produce acetyl-CoA and NADH. Fatty acids are an important source of energy because they can be reduced due to their anhydrous properties. In addition, fatty acid oxidation yields more energy when compared to carbohydrates.

Reactions and transport:
1. Adenosine triphosphate + Coenzyme A + a 2,3,4- saturated fatty acid => Adenosine monophosphate + a 2,3,4-saturated fatty acyl CoA + Pyrophosphate; EC 6.2.1.3; in Cytoplasm
2. an oxidized electron-transfer flavoprotein + a 2,3,4-saturated fatty acyl CoA + Hydrogen Ion => a trans-2-enoyl-CoA + Reduced electron-transfer flavoprotein
3. a trans-2-enoyl-CoA => Water + (3S)-3-hydroxyacyl-CoA; EC 4.2.1.17
4. (3S)-3-hydroxyacyl-CoA => a trans-2-enoyl-CoA; enzyme: FadJ component of anaerobic fatty acid oxidation complex (fadB), Fatty acid oxidation complex subunit alpha (fadB); EC 4.2.1.17; in Cytoplasm
5. (3S)-3-hydroxyacyl-CoA + NAD => NADH + Hydrogen Ion + a 3-oxoacyl-CoA; EC 4.2.1.17
6. Coenzyme A + a 3-oxoacyl-CoA => a 2,3,4-saturated fatty acyl CoA + Acetyl-CoA; enzyme: acetyl-CoA C-acyltransferase (fadA); EC 2.3.1.16

Proteins:
Fatty acid oxidation complex subunit alpha (fadB, A6V382); 3-ketoacyl-CoA thiolase (fadA, A6V383)

Metabolites:
(3S)-3-hydroxyacyl-CoA; Acetyl-CoA; Adenosine monophosphate; Adenosine triphosphate; Coenzyme A; Hydrogen Ion; NAD; NADH; Pyrophosphate; Reduced electron-transfer flavoprotein; Water; a 2,3,4- saturated fatty acid; a 2,3,4-saturated fatty acyl CoA; a 3-oxoacyl-CoA; a trans-2-enoyl-CoA; an oxidized electron-transfer flavoprotein

References:
PMID 10984043, PMID 17038190